Pyridoxal 5'-phosphate salvage in Pseudomonas prosekii

Class: Cofactor metabolism. Proteins placed by automatic annotation (unreviewed entries).

Sub-pathway: pyridoxal 5'-phosphate from pyridoxal
Step 1 of 1: pyridoxal kinase (EC 2.7.1.35). Genes: pdxY (CS078_00985, A0A3L8CRD4)
  pyridoxal + ATP = pyridoxal 5'-phosphate + ADP + H(+) [RHEA:10224]

Sub-pathway: pyridoxal 5'-phosphate from pyridoxine 5'-phosphate
Step 1 of 1: pyridoxal 5'-phosphate synthase (EC 1.4.3.5). Genes: pdxH (CS078_11420, A0A3L8D1H2)
  pyridoxine 5'-phosphate + O2 = pyridoxal 5'-phosphate + H2O2 [RHEA:15149]
  pyridoxamine 5'-phosphate + O2 + H2O = pyridoxal 5'-phosphate + H2O2 + NH4(+) [RHEA:15817]
